One subsystem of Hypericibacter-adhaerens (paromita98/RECONSTRUCTION-OF-GENOME-SCALE-METABOLIC-MODEL), a genome-scale metabolic model of Hypericibacter adhaerens: 5 reactions and 20 genes.

reaction | equation | compartment | EC | gene rule | PMID
D-Xylonolactone lactonohydrolase | H2O + D-Xylonolactone → H+ + D-Xylonate | cytosol | 3.1.1.68 | - | -
D-Xylono-1,4-lactone lactonohydrolase | H2O + D-Xylono-1,4-lactone ⇌ H+ + D-Xylonate | cytosol | 3.1.1.68 | - | -
D-Xylonate hydro-lyase | D-Xylonate → H2O + 2-Dehydro-3-deoxy-D-xylonate | cytosol | 4.2.1.82 | - | -
2-dehydro-3-deoxy-D-arabinonate hydro-lyase (2,5-dioxopentanoate-forming) | 2-Dehydro-3-deoxy-D-xylonate → H2O + 2,5-Dioxopentanoate | cytosol | 4.2.1.141 | NZ_CP042582_1_3231350_3230169 | -
2,5-dioxopentanoate:NADP+ 5-oxidoreductase | H2O + NADP + 2,5-Dioxopentanoate ⇌ 2 H+ + 2-Oxoglutarate + NADPH | cytosol | 1.2.1.3, 1.1.1.70 | NZ_CP042582_1_1089426_1090826 or NZ_CP042582_1_1453657_1452206 or NZ_CP042582_1_1991467_1992936 or NZ_CP042582_1_2425901_2427379 or NZ_CP042582_1_2951513_2950020 or NZ_CP042582_1_2965611_2967056 or NZ_CP042582_1_3060313_3058838 or NZ_CP042582_1_3361467_3360052 or NZ_CP042582_1_4032041_4030596 or NZ_CP042582_1_4076537_4075089 or NZ_CP042582_1_4664060_4662630 or NZ_CP042582_1_5062101_5063570 or NZ_CP042582_1_5118402_5119871 or NZ_CP042582_1_5321952_5320549 or NZ_CP042582_1_5355824_5357293 or NZ_CP042582_1_714560_713142 or NZ_CP042582_1_716219_714801 or NZ_CP042582_1_722173_720722 or NZ_CP042582_1_957143_958567 | -

Genes: NZ_CP042582_1_1089426_1090826, NZ_CP042582_1_1453657_1452206, NZ_CP042582_1_1991467_1992936, NZ_CP042582_1_2425901_2427379, NZ_CP042582_1_2951513_2950020, NZ_CP042582_1_2965611_2967056, NZ_CP042582_1_3060313_3058838, NZ_CP042582_1_3361467_3360052, NZ_CP042582_1_4032041_4030596, NZ_CP042582_1_4076537_4075089, NZ_CP042582_1_4664060_4662630, NZ_CP042582_1_5062101_5063570, NZ_CP042582_1_5118402_5119871, NZ_CP042582_1_5321952_5320549, NZ_CP042582_1_5355824_5357293, NZ_CP042582_1_714560_713142, NZ_CP042582_1_716219_714801, NZ_CP042582_1_722173_720722, NZ_CP042582_1_957143_958567, NZ_CP042582_1_3231350_3230169

Subsystem: D-xylose degradation III